# Vesicle trafficking > Golgi-ER retrograde trafficking > Coat protein I (COPI) coatomer machinery > coat protein complex > cargo adaptor F-subcomplex > subunit zeta

Organism: Tarenaya hassleriana
Source: MapMan bin assignment (PLAZA 5.0)

Genes assigned to this bin (2):
- THA.LOC104812237
- THA.LOC104813954

Identifier: 22.2.1.1.4.4
Parent bin: Vesicle trafficking > Golgi-ER retrograde trafficking > Coat protein I (COPI) coatomer machinery > coat protein complex > cargo adaptor F-subcomplex
